# Biosynthesis of siderophore group nonribosomal peptides - Frankia alni
KEGG pathway fal01053
Organism: Frankia alni (Prokaryotes > Bacteria > Actinomycetota > Frankia)
Projected from a reference pathway through KEGG orthologs, so not all of it need apply to this organism.
Class: Metabolism > Metabolism of terpenoids and polyketides

Reactions
  2,3-Dihydroxybenzoate => Enterochelin. 6 ATP + 3 2,3-Dihydroxybenzoate + 3 L-Serine <=> Enterochelin + 6 AMP + 6 Diphosphate (R07644, EC 6.3.2.14). Catalysed by enterobactin synthetase component D / holo-[acyl-carrier protein] synthase: FRAAL2312; 2,3-dihydroxybenzoate---[aryl-carrier protein] ligase: (2 (FRAAL4648).

Other genes on the map
  mbtA (FRAAL4159): 2,3-dihydroxybenzoate-AMP ligase [K04787; EC 6.3.2.-]
  FRAAL4160: Putative non-ribosomal peptide synthase [K04788]
